Organism: Spirodela polyrhiza
Source: MapMan bin assignment (MapMan store resource 545)

Genes assigned to this bin (1):
- spipo4g0101700

MapMan bin: RNA processing > organelle machinery > RNA modification > C-to-U RNA editing > PPR-type RNA editing factor activities > RNA editing factor (MEF20)
Identifier: 16.6.2.2.4.15
Parent bin: RNA processing > organelle machinery > RNA modification > C-to-U RNA editing > PPR-type RNA editing factor activities
